Glutamate metabolism in Traorella massiliensis Marseille P3110
Subsystem of EMBL GEMs Traorella massiliensis Marseille P3110, a genome-scale metabolic model of Traorella massiliensis Marseille P3110. It holds 4 reactions and 4 genes.
The model file names no subsystems; reactions are grouped by the subsystem or pathway that their identifiers have in BiGG, VMH, KEGG or MetaCyc, so a group may be only a fragment of its pathway.

reaction | equation | compartment | EC | gene rule | PMID
GLUNpp: Glutaminase | L-Glutamine + H2O => L-Glutamate + Ammonium | periplasm | 6.3.5.5 | WP_071441852.1 | -
GLNS: Glutamine synthetase | ATP + L-Glutamate + Ammonium => ADP + L-Glutamine + H+ + Phosphate | cytosol | 6.3.1.2 | WP_071441457.1 or WP_071442481.1 | -
GLUN: Glutaminase | L-Glutamine + H2O => L-Glutamate + Ammonium | cytosol | 6.3.5.5 | WP_071441852.1 | -
GLUDy: Glutamate dehydrogenase (NADP) | L-Glutamate + H2O + NADP+ <=> 2-Oxoglutarate + H+ + NADPH + Ammonium | cytosol | 1.4.1.4 | WP_071440656.1 | -